ω- hydroxylation of laurate

Organism: Brassica oleracea var. capitata
Source: Boleracea_capitataCyc enzyme list, placed on PMN pathways by enzyme name (computationally predicted pathway/genome database)

Identifier: PWY-6468
Pathway class: Unusual Fatty Acid Biosynthesis
Evidence in the reference record: computational

Summary (from the reference record of this pathway):
Omega fatty acids are hypothesized to play a role in cell signaling processes. They also present an alternate route for fatty acid metabolism. Mammalian omega hydroxylases such as the ones in rat and humans have shown to be responsible for the metabolism of arachidonic acid to its omega hydroxy derivatives reviewed here [PMID 11513330]. Fatty acid monooxygenases found in tubers were speculated to play a part in plant defense, as they form suberin. Their role in suberization during wound healing in tubers was demonstrated in studies conducted in 1978 [PMID 16662431], [PMID 710415]. Subsequently omega fatty acid hydroxylases have been demonstrated to play a role in plant defense in the model plant Arabidopsis [PMID 17868380]. Vicia sativa seedlings hydroxylate ω-1 laurate exclusively at the methyl terminus, and this has helped in the development of an experimental system to study the stereochemistry and regioselectivity of fatty acid hydroxylases. A single cytochrome P-450 isoenzyme from Vicia sativa microsomes are able to ω-hydroxylaurate and in-chain unsaturated analogs, and to epoxygenate 11-dodecenoic acid [PMID 1543735]. 11-Dodecynoic acid is a potent and specific inactivator of Vicia sativa [PMID 3341756] and Helianthus tuberosus lauric ω-hydroxylases [PMID 6742847].

Steps:
1. laurate + NADH + dioxygen + H+ => 12-hydroxylaurate + NAD+ + H2O (EC 1.14.13; RXN-11336)
   no enzyme is linked to this step in the database
2. laurate + NADPH + dioxygen + H+ => 11-hydroxydodecanoate + NADP+ + H2O (EC 1.14.13; RXN-11340)
   enzyme: laurate 11-monooxygenase, encoded by Bol004433

Genes (1): Bol004433
